Nicotinate and nicotinamide metabolism - Streptomyces tubercidicus
KEGG pathway stud00760
Organism: Streptomyces tubercidicus (Prokaryotes > Bacteria > Actinomycetota > Streptomyces)
The steps and any description are KEGG's general ones. This genome's genes are matched to them by orthology.
Class: Metabolism > Metabolism of cofactors and vitamins

## NAD biosynthesis, aspartate => quinolinate => NAD (module M00115, complete in this genome)
Step 1: L-Aspartate => Iminoaspartate. L-Aspartate + Oxygen <=> Iminoaspartate + Hydrogen peroxide (R00481, EC 1.4.3.16). Catalysed by L-aspartate oxidase: STRTU_003029. Alternatively: L-Aspartate + NAD+ <=> Iminoaspartate + NADH + H+ (R07410, EC 1.4.1.21). Catalysed by aspartate dehydrogenase: STRTU_005400. Alternatively: L-Aspartate + NADP+ <=> Iminoaspartate + NADPH + H+ (R07407, EC 1.4.1.21). Catalysed by aspartate dehydrogenase: STRTU_005400.
Step 2: Iminoaspartate => Quinolinate. Quinolinate + 2 H2O + Orthophosphate <=> Iminoaspartate + Glycerone phosphate (R04292, EC 2.5.1.72). Catalysed by quinolinate synthase: nadA (STRTU_005244).
Step 3: Quinolinate => Nicotinate D-ribonucleotide. Nicotinate D-ribonucleotide + Diphosphate + CO2 <=> Quinolinate + 5-Phospho-alpha-D-ribose 1-diphosphate (R03348, EC 2.4.2.19). Catalysed by nicotinate-nucleotide pyrophosphorylase (carboxylating): nadC (STRTU_003028).
Step 4: Nicotinate D-ribonucleotide <=> Deamino-NAD+. ATP + Nicotinate D-ribonucleotide <=> Diphosphate + Deamino-NAD+ (R03005, EC 2.7.7.18). Catalysed by nicotinate-nucleotide adenylyltransferase: nadD (STRTU_004765).
Step 5: Deamino-NAD+ => NAD+. ATP + Deamino-NAD+ + Ammonia <=> AMP + Diphosphate + NAD+ (R00189, EC 6.3.1.5). Catalysed by NAD+ synthase: nadE (STRTU_002093). Alternatively: ATP + Deamino-NAD+ + L-Glutamine + H2O <=> AMP + Diphosphate + NAD+ + L-Glutamate (R00257, EC 6.3.5.1). Catalysed by NAD+ synthase (glutamine-hydrolysing): STRTU_005151.

## Further reactions
- Maleic acid <=> Fumarate (R01087, EC 5.2.1.1). Catalysed by maleate isomerase: STRTU_004553.
- Succinate semialdehyde => Succinate. Succinate semialdehyde + NAD+ + H2O <=> Succinate + NADH + H+ (R00713, EC 1.2.1.16). Catalysed by succinate-semialdehyde dehydrogenase / glutarate-semialdehyde dehydrogenase: STRTU_000968, STRTU_002727.
- Succinate semialdehyde => Succinate. Succinate semialdehyde + NADP+ + H2O <=> Succinate + NADPH + H+ (R00714, EC 1.2.1.16, 1.2.1.79). Catalysed by succinate-semialdehyde dehydrogenase / glutarate-semialdehyde dehydrogenase: STRTU_000968, STRTU_002727.
- Nicotinate D-ribonucleotide <=> Nicotinate. Nicotinate D-ribonucleotide + Diphosphate + ADP + Orthophosphate <=> Nicotinate + 5-Phospho-alpha-D-ribose 1-diphosphate + ATP + H2O + H+ (R01724, EC 6.3.4.21). Catalysed by nicotinate phosphoribosyltransferase: STRTU_004474, STRTU_006637.
- Nicotinate D-ribonucleotide => Nicotinate D-ribonucleoside. Nicotinate D-ribonucleotide + H2O <=> Nicotinate D-ribonucleoside + Orthophosphate (R03346, EC 3.1.3.5). Catalysed by 5'-nucleotidase: STRTU_002909, STRTU_005869; 5'-nucleotidase: STRTU_004535.
- Nicotinate D-ribonucleoside <=> Nicotinate. Nicotinate D-ribonucleoside + Orthophosphate <=> Nicotinate + alpha-D-Ribose 1-phosphate + H+ (R02295, EC 2.4.2.1). Catalysed by purine-nucleoside phosphorylase: STRTU_002555.
- Deamino-NAD+ => Nicotinate D-ribonucleotide. Deamino-NAD+ + H2O <=> AMP + Nicotinate D-ribonucleotide (R03004, EC 3.6.1.22). Catalysed by NAD+ diphosphatase: nudC (STRTU_002332).
- Nicotinamide => Nicotinate. Nicotinamide + H2O <=> Nicotinate + Ammonia (R01268, EC 3.5.1.19). Catalysed by nicotinamidase/pyrazinamidase: STRTU_004473.
- NAD+ => Nicotinamide D-ribonucleotide. NAD+ + H2O <=> AMP + Nicotinamide D-ribonucleotide (R00103, EC 3.6.1.22). Catalysed by NAD+ diphosphatase: nudC.
- Nicotinamide D-ribonucleotide <=> NAD+. ATP + Nicotinamide D-ribonucleotide <=> Diphosphate + NAD+ (R00137, EC 2.7.7.18). Catalysed by nicotinate-nucleotide adenylyltransferase: nadD.
- NAD+ => NADP+. ATP + NAD+ <=> ADP + NADP+ (R00104, EC 2.7.1.23). Catalysed by NAD+ kinase: STRTU_005616.
- NAD+ => Nicotinamide. NAD+ + Histone N6-acetyl-L-lysine + H2O <=> Nicotinamide + Histone-L-lysine + O-Acetyl-ADP-ribose + H+ (R10633, EC 2.3.1.286). Catalysed by NAD-dependent protein deacetylase/lipoamidase: STRTU_001187.
- NAD+ => Nicotinamide. NAD+ + Protein N6-acetyl-L-lysine + H2O <=> Nicotinamide + Protein lysine + O-Acetyl-ADP-ribose + H+ (R10634, EC 2.3.1.286). Catalysed by NAD-dependent protein deacetylase/lipoamidase: STRTU_001187.
- Nicotinamide D-ribonucleotide => Nicotinate D-ribonucleotide. Nicotinamide D-ribonucleotide + H2O <=> Nicotinate D-ribonucleotide + Ammonia (R02322, EC 3.5.1.42). Catalysed by nicotinamide-nucleotide amidase: STRTU_001806.
- Nicotinamide D-ribonucleotide => Nicotinamide-beta-riboside. Nicotinamide D-ribonucleotide + H2O <=> Nicotinamide-beta-riboside + Orthophosphate (R02323, EC 3.1.3.5). Catalysed by 5'-nucleotidase: STRTU_002909, STRTU_005869; 5'-nucleotidase: STRTU_004535.
- Nicotinamide-beta-riboside <=> Nicotinamide. Nicotinamide-beta-riboside + Orthophosphate <=> Nicotinamide + alpha-D-Ribose 1-phosphate (R02294, EC 2.4.2.1). Catalysed by purine-nucleoside phosphorylase: STRTU_002555.

## Compounds on the reference map, across all species
NAD+; NADP+; Pyruvate; Succinate; L-Aspartate; Glycerone phosphate; Fumarate; Nicotinamide; Propanoate; Succinate semialdehyde; Nicotinate; 4-Aminobutanoate; Nicotinamide D-ribonucleotide; Nicotine; Deamino-NAD+; 2,3-Dimethylmaleate; 6-Hydroxynicotinate; (S)-6-Hydroxynicotine; 2,5-Dihydroxypyridine; Nicotinate D-ribonucleotide; 6-Hydroxypseudooxynicotine; Maleic acid; Maleamate; Methylitaconate; 1-Methylnicotinamide; 2-Methyleneglutarate; (R)-6-Hydroxynicotine; 2,6-Dihydroxypyridine; Nicotinamide-beta-riboside; 2,3,6-Trihydroxypyridine; (2R,3S)-2,3-Dimethylmalate; Quinolinate; 6-Oxo-1,4,5,6-tetrahydronicotinate; Nicotinurate; Iminoaspartate; Nicotinate D-ribonucleoside; N1-Methyl-2-pyridone-5-carboxamide; N1-Methyl-4-pyridone-5-carboxamide; 1-Methylpyrrolinium; 2,6-Dihydroxynicotinate; 2,6-Dihydroxypseudooxynicotine; 4-Methylaminobutyrate; 2,6-Dihydroxy-N-methylmyosmine; Blue pigment; 2-Formylglutarate; (R)-Nicotine; (S)-2-(Hydroxymethyl)glutarate; N-Formylmaleamic acid; 4-Oxo-1-(3-pyridyl)-1-butanone; 3-Succinoylpyridine; 6-Hydroxy-3-succinoylpyridine; Pseudooxynicotine; 3,3'-Bipyridine-2,2',5,5',6,6'-hexol; 5-(N-Methyl-4,5-dihydro-1H-pyrrol-2-yl)pyridin-2-ol; N-Methylmyosmine

## Modules complete in this genome
- NAD biosynthesis, aspartate => quinolinate => NAD (M00115)

## Related pathways
- Citrate cycle (TCA cycle); Alanine, aspartate and glutamate metabolism; Tryptophan metabolism; Pyruvate metabolism; C5-Branched dibasic acid metabolism
